Organism: Salvia bowleyana
Source: MapMan bin assignment (PLAZA 5.0)

Genes assigned to this bin (3):
- SalBow4G0752
- SalBow5G5749
- SalBow6G0229

MapMan bin: Protein modification > glycosylation > O-linked glycosylation > hydroxyproline O-linked glycosylation > hydroxyproline-O-arabinosyltransferase (HPAT)
Identifier: 18.1.2.1.1
Parent bin: Protein modification > glycosylation > O-linked glycosylation > hydroxyproline O-linked glycosylation
